Pathway: Lysine biosynthesis - Desulfitobacterium dichloroeliminans
KEGG pathway ddl00300
Organism: Desulfitobacterium dichloroeliminans (Prokaryotes > Bacteria > Clostridia > Desulfitobacterium)
Genes are placed on KEGG's reference pathway by orthology. The organism may not use every step.
Class: Metabolism > Amino acid metabolism

## Lysine biosynthesis, DAP aminotransferase pathway, aspartate => lysine (module M00527, complete in this genome)
1. L-Aspartate => 4-Phospho-L-aspartate. ATP + L-Aspartate <=> ADP + 4-Phospho-L-aspartate (R00480, EC 2.7.2.4). Catalysed by aspartate kinase: Desdi_2246, Desdi_2562.
2. 4-Phospho-L-aspartate => L-Aspartate 4-semialdehyde. L-Aspartate 4-semialdehyde + Orthophosphate + NADP+ <=> 4-Phospho-L-aspartate + NADPH + H+ (R02291, EC 1.2.1.11). Catalysed by aspartate-semialdehyde dehydrogenase: Desdi_2563.
3. L-Aspartate 4-semialdehyde => (2S,4S)-4-Hydroxy-2,3,4,5-tetrahydrodipicolinate. L-Aspartate 4-semialdehyde + Pyruvate <=> (2S,4S)-4-Hydroxy-2,3,4,5-tetrahydrodipicolinate + H2O (R10147, EC 4.3.3.7). Catalysed by 4-hydroxy-tetrahydrodipicolinate synthase: Desdi_2561.
4. (2S,4S)-4-Hydroxy-2,3,4,5-tetrahydrodipicolinate => 2,3,4,5-Tetrahydrodipicolinate. 2,3,4,5-Tetrahydrodipicolinate + NAD+ + H2O <=> (2S,4S)-4-Hydroxy-2,3,4,5-tetrahydrodipicolinate + NADH + H+ (R04198, EC 1.17.1.8). Catalysed by 4-hydroxy-tetrahydrodipicolinate reductase: Desdi_2566. Alternatively: 2,3,4,5-Tetrahydrodipicolinate + NADP+ + H2O <=> (2S,4S)-4-Hydroxy-2,3,4,5-tetrahydrodipicolinate + NADPH + H+ (R04199, EC 1.17.1.8). Catalysed by 4-hydroxy-tetrahydrodipicolinate reductase: Desdi_2566.
5. 2,3,4,5-Tetrahydrodipicolinate <=> LL-2,6-Diaminoheptanedioate. LL-2,6-Diaminoheptanedioate + 2-Oxoglutarate <=> 2,3,4,5-Tetrahydrodipicolinate + L-Glutamate + H2O (R07613, EC 2.6.1.83). Catalysed by LL-diaminopimelate aminotransferase: Desdi_2167, Desdi_3300.
6. LL-2,6-Diaminoheptanedioate <=> meso-2,6-Diaminoheptanedioate (R02735, EC 5.1.1.7). Catalysed by diaminopimelate epimerase: Desdi_2755.
7. meso-2,6-Diaminoheptanedioate => L-Lysine. meso-2,6-Diaminoheptanedioate <=> L-Lysine + CO2 (R00451, EC 4.1.1.20). Catalysed by diaminopimelate decarboxylase: Desdi_3477.

## Lysine biosynthesis, succinyl-DAP pathway, aspartate => lysine (module M00016, partly present)
1. L-Aspartate => 4-Phospho-L-aspartate. Reaction R00480 (Desdi_2246, Desdi_2562), as in step 1 of module M00527.
2. 4-Phospho-L-aspartate => L-Aspartate 4-semialdehyde. Reaction R02291 (Desdi_2563), as in step 2 of module M00527.
3. L-Aspartate 4-semialdehyde => (2S,4S)-4-Hydroxy-2,3,4,5-tetrahydrodipicolinate. Reaction R10147 (Desdi_2561), as in step 3 of module M00527.
4. (2S,4S)-4-Hydroxy-2,3,4,5-tetrahydrodipicolinate => 2,3,4,5-Tetrahydrodipicolinate. Reaction R04198 (Desdi_2566), as in step 4 of module M00527. Alternatively: Reaction R04199 (Desdi_2566), as in step 4 of module M00527.
5. 2,3,4,5-Tetrahydrodipicolinate => N-Succinyl-2-L-amino-6-oxoheptanedioate. Reaction R04365. No gene is listed for this step.
6. N-Succinyl-2-L-amino-6-oxoheptanedioate <=> N-Succinyl-LL-2,6-diaminoheptanedioate. N-Succinyl-LL-2,6-diaminoheptanedioate + 2-Oxoglutarate <=> N-Succinyl-2-L-amino-6-oxoheptanedioate + L-Glutamate (R04475, EC 2.6.1.17). Catalysed by acetylornithine/N-succinyldiaminopimelate aminotransferase: Desdi_0565.
7. N-Succinyl-LL-2,6-diaminoheptanedioate => LL-2,6-Diaminoheptanedioate. N-Succinyl-LL-2,6-diaminoheptanedioate + H2O <=> Succinate + LL-2,6-Diaminoheptanedioate (R02734, EC 3.5.1.18). Catalysed by succinyl-diaminopimelate desuccinylase: Desdi_1894.
8. LL-2,6-Diaminoheptanedioate <=> meso-2,6-Diaminoheptanedioate. Reaction R02735 (Desdi_2755), as in step 6 of module M00527.
9. meso-2,6-Diaminoheptanedioate => L-Lysine. Reaction R00451 (Desdi_3477), as in step 7 of module M00527.

## Further reactions
2-Oxoadipate <=> L-2-Aminoadipate. L-2-Aminoadipate + 2-Oxoglutarate <=> 2-Oxoadipate + L-Glutamate (R01939, EC 2.6.1.39). Catalysed by 2-aminoadipate transaminase: Desdi_2288.
L-2-Amino-6-oxoheptanedioate <=> meso-2,6-Diaminoheptanedioate. meso-2,6-Diaminoheptanedioate + NADP+ + H2O <=> L-2-Amino-6-oxoheptanedioate + Ammonia + NADPH + H+ (R02755, EC 1.4.1.16). Catalysed by diaminopimelate dehydrogenase: Desdi_0152.
meso-2,6-Diaminoheptanedioate => UDP-N-acetylmuramoyl-L-alanyl-gamma-D-glutamyl-meso-2,6-diaminopimelate. ATP + UDP-N-acetylmuramoyl-L-alanyl-D-glutamate + meso-2,6-Diaminoheptanedioate <=> ADP + Orthophosphate + UDP-N-acetylmuramoyl-L-alanyl-gamma-D-glutamyl-meso-2,6-diaminopimelate (R02788, EC 6.3.2.13). Catalysed by UDP-N-acetylmuramoyl-L-alanyl-D-glutamate--2,6-diaminopimelate ligase: Desdi_2811.
UDP-N-acetylmuramoyl-L-alanyl-gamma-D-glutamyl-meso-2,6-diaminopimelate => UDP-N-acetylmuramoyl-L-alanyl-D-glutamyl-6-carboxy-L-lysyl-D-alanyl-D-alanine. ATP + UDP-N-acetylmuramoyl-L-alanyl-gamma-D-glutamyl-meso-2,6-diaminopimelate + D-Alanyl-D-alanine <=> ADP + Orthophosphate + UDP-N-acetylmuramoyl-L-alanyl-D-glutamyl-6-carboxy-L-lysyl-D-alanyl-D-alanine (R04617, EC 6.3.2.10). Catalysed by UDP-N-acetylmuramoyl-tripeptide--D-alanyl-D-alanine ligase: Desdi_2810.
L-Homoserine <=> L-Aspartate 4-semialdehyde. L-Homoserine + NAD+ <=> L-Aspartate 4-semialdehyde + NADH + H+ (R01773, EC 1.1.1.3). Catalysed by homoserine dehydrogenase: Desdi_1610.
L-Homoserine <=> L-Aspartate 4-semialdehyde. L-Homoserine + NADP+ <=> L-Aspartate 4-semialdehyde + NADPH + H+ (R01775, EC 1.1.1.3). Catalysed by homoserine dehydrogenase: Desdi_1610.

## Compounds on the reference map, across all species
Acetyl-CoA; 2-Oxoglutarate; L-Lysine; L-Aspartate; L-Homoserine; 2-Oxoadipate; L-Aspartate 4-semialdehyde; N6-(L-1,3-Dicarboxypropyl)-L-lysine; LL-2,6-Diaminoheptanedioate; meso-2,6-Diaminoheptanedioate; L-2-Aminoadipate; (R)-2-Hydroxybutane-1,2,4-tricarboxylate; 4-Phospho-L-aspartate; L-2-Amino-6-oxoheptanedioate; 2,3,4,5-Tetrahydrodipicolinate; (Z)-But-1-ene-1,2,4-tricarboxylate; L-2-Aminoadipate 6-semialdehyde; N6-Acetyl-LL-2,6-diaminoheptanedioate; N-Succinyl-LL-2,6-diaminoheptanedioate; N-Succinyl-2-L-amino-6-oxoheptanedioate; UDP-N-acetylmuramoyl-L-alanyl-gamma-D-glutamyl-meso-2,6-diaminopimelate; UDP-N-acetylmuramoyl-L-alanyl-D-glutamyl-6-carboxy-L-lysyl-D-alanyl-D-alanine; alpha-Aminoadipoyl-S-acyl enzyme; N-Acetyl-L-2-amino-6-oxopimelate; L-2-Aminoadipate adenylate; Homoisocitrate; L-Pyrrolysine; LysW-gamma-L-alpha-aminoadipate; LysW-gamma-L-alpha-aminoadipyl 6-phosphate; LysW-gamma-L-alpha-aminoadipate 6-semialdehyde; LysW-gamma-L-lysine; (2S,4S)-4-Hydroxy-2,3,4,5-tetrahydrodipicolinate; (2R,3R)-3-Methylornithine; (2R,3R)-3-Methylornithinyl-N6-lysine; (2R,3R)-3-Methylglutamyl-5-semialdehyde-N6-lysine

## Modules complete in this genome
Lysine biosynthesis, DAP dehydrogenase pathway, aspartate => lysine (M00526)
Lysine biosynthesis, DAP aminotransferase pathway, aspartate => lysine (M00527)

## Related pathways
Glycolysis / Gluconeogenesis; Citrate cycle (TCA cycle); Alanine, aspartate and glutamate metabolism; Glycine, serine and threonine metabolism; Lysine degradation; Peptidoglycan biosynthesis; Pyruvate metabolism
